Transport reactions in Bos taurus (part 7 of 20)
Subsystem of 9913 (GEMsforTrophicLevels), a genome-scale metabolic model of Bos taurus. It holds 4164 reactions and 645 genes.

reaction | equation | compartment | EC | gene rule | PMID
HMR_7646 | D-alanine [cytosol] → D-alanine [peroxisome] | several | - | SLC36A1 | -
HMR_8688 | D-alanine [cytosol] + H+ [cytosol] ⇌ D-alanine [lysosome] + H+ [lysosome] | several | - | SLC36A1 | -
HMR_9190 | D-alanine [extracellular] → D-alanine [cytosol] | several | - | SLC3A2 and SLC7A10 | -
HMR_5632 | glycine [cytosol] + Na+ [extracellular] + serine [extracellular] → glycine [extracellular] + Na+ [cytosol] + serine [cytosol] | several | - | ENSBTAG00000006731 or SLC7A6 | 14770309, 14770310
HMR_5589 | glycine [extracellular] + Na+ [extracellular] + serine [cytosol] → glycine [cytosol] + Na+ [cytosol] + serine [extracellular] | several | - | ENSBTAG00000006731 or SLC7A6 | 14770309, 14770310
HMR_5647 | glycine [cytosol] + methionine [extracellular] + Na+ [extracellular] → glycine [extracellular] + methionine [cytosol] + Na+ [cytosol] | several | - | ENSBTAG00000006731 or SLC7A6 | 14770309, 14770310
HMR_5590 | glycine [extracellular] + methionine [cytosol] + Na+ [extracellular] → glycine [cytosol] + methionine [extracellular] + Na+ [cytosol] | several | - | ENSBTAG00000006731 or SLC7A6 | 14770309, 14770310
HMR_5662 | glycine [cytosol] + Na+ [extracellular] + tryptophan [extracellular] → glycine [extracellular] + Na+ [cytosol] + tryptophan [cytosol] | several | - | ENSBTAG00000006731 or SLC7A6 | 14770309, 14770310
HMR_5591 | glycine [extracellular] + Na+ [extracellular] + tryptophan [cytosol] → glycine [cytosol] + Na+ [cytosol] + tryptophan [extracellular] | several | - | ENSBTAG00000006731 or SLC7A6 | 14770309, 14770310
HMR_5677 | glycine [cytosol] + Na+ [extracellular] + phenylalanine [extracellular] → glycine [extracellular] + Na+ [cytosol] + phenylalanine [cytosol] | several | - | SLC7A6 | 14770309, 14770310
HMR_5592 | glycine [extracellular] + Na+ [extracellular] + phenylalanine [cytosol] → glycine [cytosol] + Na+ [cytosol] + phenylalanine [extracellular] | several | - | ENSBTAG00000006731 or SLC7A6 | 14770309, 14770310
HMR_5692 | glycine [cytosol] + Na+ [extracellular] + tyrosine [extracellular] → glycine [extracellular] + Na+ [cytosol] + tyrosine [cytosol] | several | - | SLC7A6 | 14770309, 14770310
HMR_5593 | glycine [extracellular] + Na+ [extracellular] + tyrosine [cytosol] → glycine [cytosol] + Na+ [cytosol] + tyrosine [extracellular] | several | - | ENSBTAG00000006731 or SLC7A6 | 14770309, 14770310
HMR_5722 | glycine [cytosol] + leucine [extracellular] + Na+ [extracellular] → glycine [extracellular] + leucine [cytosol] + Na+ [cytosol] | several | - | SLC7A6 | 14770309, 14770310
HMR_5595 | glycine [extracellular] + leucine [cytosol] + Na+ [extracellular] → glycine [cytosol] + leucine [extracellular] + Na+ [cytosol] | several | - | ENSBTAG00000006731 or SLC7A6 | 14770309, 14770310
HMR_5737 | glycine [cytosol] + Na+ [extracellular] + proline [extracellular] → glycine [extracellular] + Na+ [cytosol] + proline [cytosol] | several | - | SLC7A6 | 14770309, 14770310
HMR_5596 | glycine [extracellular] + Na+ [extracellular] + proline [cytosol] → glycine [cytosol] + Na+ [cytosol] + proline [extracellular] | several | - | ENSBTAG00000006731 or SLC7A6 | 14770309, 14770310
HMR_5767 | glycine [cytosol] + Na+ [extracellular] + valine [extracellular] → glycine [extracellular] + Na+ [cytosol] + valine [cytosol] | several | - | SLC7A6 | 14770309, 14770310
HMR_5598 | glycine [extracellular] + Na+ [extracellular] + valine [cytosol] → glycine [cytosol] + Na+ [cytosol] + valine [extracellular] | several | - | ENSBTAG00000006731 or SLC7A6 | 14770309, 14770310
HMR_5782 | glycine [cytosol] + Na+ [extracellular] + threonine [extracellular] → glycine [extracellular] + Na+ [cytosol] + threonine [cytosol] | several | - | SLC7A6 | 14770309, 14770310
HMR_5599 | glycine [extracellular] + Na+ [extracellular] + threonine [cytosol] → glycine [cytosol] + Na+ [cytosol] + threonine [extracellular] | several | - | ENSBTAG00000006731 or SLC7A6 | 14770309, 14770310
HMR_5797 | glycine [cytosol] + homoserine [extracellular] + Na+ [extracellular] → glycine [extracellular] + homoserine [cytosol] + Na+ [cytosol] | several | - | SLC7A6 | 14770309, 14770310
HMR_5600 | glycine [extracellular] + homoserine [cytosol] + Na+ [extracellular] → glycine [cytosol] + homoserine [extracellular] + Na+ [cytosol] | several | - | ENSBTAG00000006731 or SLC7A6 | 14770309, 14770310
HMR_5812 | glycine [cytosol] + isoleucine [extracellular] + Na+ [extracellular] → glycine [extracellular] + isoleucine [cytosol] + Na+ [cytosol] | several | - | SLC7A6 | 14770309, 14770310
HMR_5601 | glycine [extracellular] + isoleucine [cytosol] + Na+ [extracellular] → glycine [cytosol] + isoleucine [extracellular] + Na+ [cytosol] | several | - | ENSBTAG00000006731 or SLC7A6 | 14770309, 14770310
HMR_5907 | glycine [cytosol] + lysine [extracellular] → glycine [extracellular] + lysine [cytosol] | several | - | SLC7A6 and SLC7A9 and SLC3A1 | 14770309, 14770310
HMR_5827 | glycine [extracellular] + lysine [cytosol] + Na+ [extracellular] → glycine [cytosol] + lysine [extracellular] + Na+ [cytosol] | several | - | SLC7A6 | 14770309, 14770310
HMR_5939 | glycine [cytosol] + ornithine [extracellular] → glycine [extracellular] + ornithine [cytosol] | several | - | SLC7A6 and SLC7A9 and SLC3A1 | 14770309, 14770310
HMR_5829 | glycine [extracellular] + Na+ [extracellular] + ornithine [cytosol] → glycine [cytosol] + Na+ [cytosol] + ornithine [extracellular] | several | - | SLC7A6 | 14770309, 14770310
HMR_5955 | glycine [cytosol] + histidine [extracellular] → glycine [extracellular] + histidine [cytosol] | several | - | SLC7A6 and SLC7A9 and SLC3A1 | 14770309, 14770310
HMR_6371 | glycine [extracellular] + H+ [extracellular] → glycine [cytosol] + H+ [cytosol] | several | - | SLC36A3 or SLC36A4 or SLC36A1 or SLC36A2 | 12748860
HMR_7737 | ATP [cytosol] + 3 glycine [cytosol] + H2O [cytosol] → ADP [cytosol] + 3 glycine [extracellular] + H+ [cytosol] + Pi [cytosol] | several | - | SLC32A1 | -
HMR_8734 | D-serine [cytosol] + glycine [extracellular] ⇌ D-serine [extracellular] + glycine [cytosol] | several | - | SLC3A2 and SLC7A10 | -
HMR_8733 | D-serine [cytosol] + glutamine [extracellular] ⇌ D-serine [extracellular] + glutamine [cytosol] | several | - | SLC3A2 and SLC7A10 | -
HMR_9191: HMR 9191 | D-serine [extracellular] → D-serine [cytosol] | several | - | SLC3A2 and SLC7A10 | -
HMR_5101 | glutamine [cytosol] + H+ [inner mitochondria] → glutamine [mitochondria] + H+ [mitochondria] | several | - | - | 11004451, 2015813
HMR_5102 | glutamine [mitochondria] + H+ [inner mitochondria] → glutamine [cytosol] + H+ [mitochondria] | several | - | - | -
GLNtm: L-Glutamine Transport via Electroneutral Transporter | glutamine [cytosol] → glutamine [mitochondria] | several | - | - | -
HMR_5124 | glycine [cytosol] ⇌ glycine [mitochondria] | several | - | SLC25A38 | 27476175
HMR_3848 | glycine [cytosol] ⇌ glycine [peroxisome] | several | - | - | -
GLYt2rL: Transport of Glycine   via Proton Symport, Reversible, Lysosomal | glycine [lysosome] + H+ [lysosome] ⇌ glycine [cytosol] + H+ [cytosol] | several | 2.7.1.31 | SLC36A1 | 11390972, 11959859
GLYVESSEC: Secretion of Glycine  via Secretory Vesicle (ATP Driven) | ATP [cytosol] + glycine [cytosol] + H2O [cytosol] → ADP [cytosol] + glycine [extracellular] + H+ [cytosol] + Pi [cytosol] | several | - | SLC32A1 | 12750892, 15383652
HMR_9606 | glycine [extracellular] + H+ [cytosol] + Na+ [extracellular] → glycine [cytosol] + H+ [extracellular] + Na+ [cytosol] | several | - | SLC38A5 | -
GLYGLYCNc: Hydrolysis of Glycylycine for Uptake | H2O + Glycyl-Glycine ⇌ 2 glycine | cytosol | - | CNDP2 or CNDP1 | 6993048, 4919261, 20178671, 12473676
GLYSARCNc: Hydrolysis of Glycylsarcosine for Uptake | H2O + Glycylsarcosine ⇌ glycine + sarcosine | cytosol | - | TPP1 | 6746633, 4778946, 7171621, 3293467
PROGLYPRO1c: Hydrolysis of Glycylproline | H2O + L-Prolinylglycine ⇌ glycine + proline | cytosol | - | PEPD | 15552267
LEUGLYHYc: Hydrolysis of Leucylglycine | H2O + Leucyl-Glycine ⇌ glycine + leucine | cytosol | 3.4.11.1 | - | -
GLYLEUHYDROc: Hydrolysis of Glycylleucine | H2O + Glycylleucine ⇌ glycine + leucine | cytosol | 3.4.11.2 | CNDP2 or DPEP1 | 4074331, 964683
GLYPROPRO1c: Hydrolysis of Prolylglycine | H2O + Glycylproline ⇌ glycine + proline | cytosol | 3.4.13.18 | PEPD | 14580160, 2317925, 18340504
HMR_5087 | proline [cytosol] → proline [extracellular] | several | - | ENSBTAG00000006731 or SLC7A3 or SLC7A8 or SLC7A2 or SLC43A2 or SLC7A7 or SLC36A1 or SLC7A1 or SLC43A1 | 12930836, 16288981, 911815, 10049700, 10574970, 11389679, 11557028, 11564694, 12824232, 14574404
HMR_5322 | Na+ [extracellular] + proline [extracellular] → Na+ [cytosol] + proline [cytosol] | several | - | SLC38A1 or SLC6A7 or SLC38A2 or SLC38A4 or SLC6A15 or SLC6A20 | 12845534, 10823827, 11452978, 15632147
HMR_5506 | proline [cytosol] + serine [extracellular] ⇌ proline [extracellular] + serine [cytosol] | several | - | ENSBTAG00000006731 | 14770309, 14770310
HMR_5517 | methionine [cytosol] + proline [extracellular] ⇌ methionine [extracellular] + proline [cytosol] | several | - | ENSBTAG00000006731 | 14770309, 14770310
HMR_5324 | methionine [extracellular] + Na+ [extracellular] → methionine [cytosol] + Na+ [cytosol] | several | - | SLC22A5 or SLC38A1 or SLC38A2 or SLC38A4 or SLC6A15 or SLC6A19 | 12845534
HMR_5073 | methionine [cytosol] → methionine [extracellular] | several | - | (SLC7A8 and SLC3A2) or ENSBTAG00000006731 or SLC7A3 or SLC7A2 or SLC43A2 or SLC7A7 or SLC36A1 or SLC7A1 or SLC43A1 | 12930836, 16288981, 911815, 10049700, 10574970, 11389679, 11557028, 11564694, 12824232, 14574404
HMR_5500 | methionine [cytosol] + serine [extracellular] ⇌ methionine [extracellular] + serine [cytosol] | several | - | ENSBTAG00000006731 | 14770309, 14770310
HMR_5512 | methionine [cytosol] + tryptophan [extracellular] ⇌ methionine [extracellular] + tryptophan [cytosol] | several | - | ENSBTAG00000006731 | 14770309, 14770310
HMR_5513 | methionine [cytosol] + phenylalanine [extracellular] ⇌ methionine [extracellular] + phenylalanine [cytosol] | several | - | ENSBTAG00000006731 | 14770309, 14770310
HMR_5514 | methionine [cytosol] + tyrosine [extracellular] ⇌ methionine [extracellular] + tyrosine [cytosol] | several | - | ENSBTAG00000006731 | 14770309, 14770310
HMR_5516 | leucine [cytosol] + methionine [extracellular] ⇌ leucine [extracellular] + methionine [cytosol] | several | - | ENSBTAG00000006731 and SLC3A2 | 14770309, 14770310
HMR_5505 | leucine [cytosol] + serine [extracellular] ⇌ leucine [extracellular] + serine [cytosol] | several | - | ENSBTAG00000006731 | 14770309, 14770310
HMR_5526 | leucine [cytosol] + tryptophan [extracellular] ⇌ leucine [extracellular] + tryptophan [cytosol] | several | - | ENSBTAG00000006731 | 14770309, 14770310
HMR_5535 | leucine [cytosol] + phenylalanine [extracellular] ⇌ leucine [extracellular] + phenylalanine [cytosol] | several | - | ENSBTAG00000006731 or ABCA1 | 14770309, 14770310
HMR_5543 | leucine [cytosol] + tyrosine [extracellular] ⇌ leucine [extracellular] + tyrosine [cytosol] | several | - | ENSBTAG00000006731 | 14770309, 14770310
HMR_5557 | leucine [cytosol] + proline [extracellular] ⇌ leucine [extracellular] + proline [cytosol] | several | - | ENSBTAG00000006731 | 14770309, 14770310
HMR_5559 | leucine [cytosol] + valine [extracellular] ⇌ leucine [extracellular] + valine [cytosol] | several | - | ENSBTAG00000006731 | 14770309, 14770310
HMR_5560 | leucine [cytosol] + threonine [extracellular] ⇌ leucine [extracellular] + threonine [cytosol] | several | - | ENSBTAG00000006731 | 14770309, 14770310
HMR_5561 | homoserine [cytosol] + leucine [extracellular] ⇌ homoserine [extracellular] + leucine [cytosol] | several | - | ENSBTAG00000006731 | 14770309, 14770310
HMR_5441 | homoserine [cytosol] ⇌ homoserine [extracellular] | several | - | SLC43A1 | 12930836, 16288981, 911815, 10049700, 10574970, 11389679, 11557028, 11564694, 12824232, 14574404
HMR_5510 | homoserine [cytosol] + serine [extracellular] ⇌ homoserine [extracellular] + serine [cytosol] | several | - | ENSBTAG00000006731 | 14770309, 14770310
HMR_5521 | homoserine [cytosol] + methionine [extracellular] ⇌ homoserine [extracellular] + methionine [cytosol] | several | - | ENSBTAG00000006731 | 14770309, 14770310
HMR_5531 | homoserine [cytosol] + tryptophan [extracellular] ⇌ homoserine [extracellular] + tryptophan [cytosol] | several | - | ENSBTAG00000006731 or ABCA1 | 14770309, 14770310
HMR_5540 | homoserine [cytosol] + phenylalanine [extracellular] ⇌ homoserine [extracellular] + phenylalanine [cytosol] | several | - | ENSBTAG00000006731 or ABCA1 | 14770309, 14770310
HMR_5548 | homoserine [cytosol] + tyrosine [extracellular] ⇌ homoserine [extracellular] + tyrosine [cytosol] | several | - | ENSBTAG00000006731 | 14770309, 14770310
HMR_5566 | homoserine [cytosol] + proline [extracellular] ⇌ homoserine [extracellular] + proline [cytosol] | several | - | ENSBTAG00000006731 | 14770309, 14770310
HMR_5573 | homoserine [cytosol] + valine [extracellular] ⇌ homoserine [extracellular] + valine [cytosol] | several | - | ENSBTAG00000006731 | 14770309, 14770310
HMR_5575 | homoserine [cytosol] + threonine [extracellular] ⇌ homoserine [extracellular] + threonine [cytosol] | several | - | ENSBTAG00000006731 | 14770309, 14770310
HMR_5577 | homoserine [cytosol] + isoleucine [extracellular] ⇌ homoserine [extracellular] + isoleucine [cytosol] | several | - | ENSBTAG00000006731 | 14770309, 14770310
HMR_5800 | homoserine [extracellular] + Na+ [extracellular] + serine [cytosol] → homoserine [cytosol] + Na+ [cytosol] + serine [extracellular] | several | - | SLC7A6 | 14770309, 14770310
HMR_5645 | homoserine [cytosol] + Na+ [extracellular] + serine [extracellular] → homoserine [extracellular] + Na+ [cytosol] + serine [cytosol] | several | - | ENSBTAG00000006731 or SLC7A6 | 14770309, 14770310
HMR_5801 | homoserine [extracellular] + methionine [cytosol] + Na+ [extracellular] → homoserine [cytosol] + methionine [extracellular] + Na+ [cytosol] | several | - | SLC7A6 | 14770309, 14770310
HMR_5660 | homoserine [cytosol] + methionine [extracellular] + Na+ [extracellular] → homoserine [extracellular] + methionine [cytosol] + Na+ [cytosol] | several | - | ENSBTAG00000006731 or SLC7A6 | 14770309, 14770310
HMR_5802 | homoserine [extracellular] + Na+ [extracellular] + tryptophan [cytosol] → homoserine [cytosol] + Na+ [cytosol] + tryptophan [extracellular] | several | - | SLC7A6 | 14770309, 14770310
HMR_5675 | homoserine [cytosol] + Na+ [extracellular] + tryptophan [extracellular] → homoserine [extracellular] + Na+ [cytosol] + tryptophan [cytosol] | several | - | ENSBTAG00000006731 or SLC7A6 | 14770309, 14770310
HMR_5803 | homoserine [extracellular] + Na+ [extracellular] + phenylalanine [cytosol] → homoserine [cytosol] + Na+ [cytosol] + phenylalanine [extracellular] | several | - | SLC7A6 | 14770309, 14770310
HMR_5690 | homoserine [cytosol] + Na+ [extracellular] + phenylalanine [extracellular] → homoserine [extracellular] + Na+ [cytosol] + phenylalanine [cytosol] | several | - | SLC7A6 | 14770309, 14770310
HMR_5804 | homoserine [extracellular] + Na+ [extracellular] + tyrosine [cytosol] → homoserine [cytosol] + Na+ [cytosol] + tyrosine [extracellular] | several | - | SLC7A6 | 14770309, 14770310
HMR_5705 | homoserine [cytosol] + Na+ [extracellular] + tyrosine [extracellular] → homoserine [extracellular] + Na+ [cytosol] + tyrosine [cytosol] | several | - | SLC7A6 | 14770309, 14770310
HMR_5806 | homoserine [extracellular] + leucine [cytosol] + Na+ [extracellular] → homoserine [cytosol] + leucine [extracellular] + Na+ [cytosol] | several | - | SLC7A6 | 14770309, 14770310
HMR_5735 | homoserine [cytosol] + leucine [extracellular] + Na+ [extracellular] → homoserine [extracellular] + leucine [cytosol] + Na+ [cytosol] | several | - | SLC7A6 | 14770309, 14770310
HMR_5807 | homoserine [extracellular] + Na+ [extracellular] + proline [cytosol] → homoserine [cytosol] + Na+ [cytosol] + proline [extracellular] | several | - | SLC7A6 | 14770309, 14770310
HMR_5750 | homoserine [cytosol] + Na+ [extracellular] + proline [extracellular] → homoserine [extracellular] + Na+ [cytosol] + proline [cytosol] | several | - | SLC7A6 | 14770309, 14770310
HMR_5809 | homoserine [extracellular] + Na+ [extracellular] + valine [cytosol] → homoserine [cytosol] + Na+ [cytosol] + valine [extracellular] | several | - | SLC7A6 | 14770309, 14770310
HMR_5780 | homoserine [cytosol] + Na+ [extracellular] + valine [extracellular] → homoserine [extracellular] + Na+ [cytosol] + valine [cytosol] | several | - | SLC7A6 | 14770309, 14770310
HMR_5810 | homoserine [extracellular] + Na+ [extracellular] + threonine [cytosol] → homoserine [cytosol] + Na+ [cytosol] + threonine [extracellular] | several | - | SLC7A6 | 14770309, 14770310
HMR_5795 | homoserine [cytosol] + Na+ [extracellular] + threonine [extracellular] → homoserine [extracellular] + Na+ [cytosol] + threonine [cytosol] | several | - | SLC7A6 | 14770309, 14770310
HMR_5811 | homoserine [extracellular] + isoleucine [cytosol] + Na+ [extracellular] → homoserine [cytosol] + isoleucine [extracellular] + Na+ [cytosol] | several | - | SLC7A6 | 14770309, 14770310
HMR_5826 | homoserine [cytosol] + isoleucine [extracellular] + Na+ [extracellular] → homoserine [extracellular] + isoleucine [cytosol] + Na+ [cytosol] | several | - | SLC7A6 | 14770309, 14770310
HMR_5897 | homoserine [extracellular] + lysine [cytosol] + Na+ [extracellular] → homoserine [cytosol] + lysine [extracellular] + Na+ [cytosol] | several | - | SLC7A6 | 14770309, 14770310
HMR_5921 | homoserine [cytosol] + lysine [extracellular] → homoserine [extracellular] + lysine [cytosol] | several | - | SLC7A6 and SLC7A9 and SLC3A1 | 14770309, 14770310
HMR_5899 | homoserine [extracellular] + Na+ [extracellular] + ornithine [cytosol] → homoserine [cytosol] + Na+ [cytosol] + ornithine [extracellular] | several | - | SLC7A6 | 14770309, 14770310
HMR_5953 | homoserine [cytosol] + ornithine [extracellular] → homoserine [extracellular] + ornithine [cytosol] | several | - | SLC7A6 and SLC7A9 and SLC3A1 | 14770309, 14770310
HMR_5900 | histidine [cytosol] + homoserine [extracellular] + Na+ [extracellular] → histidine [extracellular] + homoserine [cytosol] + Na+ [cytosol] | several | - | SLC7A6 | 14770309, 14770310
HMR_5958 | histidine [extracellular] + serine [cytosol] → histidine [cytosol] + serine [extracellular] | several | - | SLC7A6 and SLC7A9 and SLC3A1 | 14770309, 14770310
HMR_5845 | histidine [cytosol] + Na+ [extracellular] + serine [extracellular] → histidine [extracellular] + Na+ [cytosol] + serine [cytosol] | several | - | SLC7A6 | 14770309, 14770310
HMR_5959 | histidine [extracellular] + methionine [cytosol] → histidine [cytosol] + methionine [extracellular] | several | - | SLC7A6 and SLC7A9 and SLC3A1 | 14770309, 14770310
HMR_5850 | histidine [cytosol] + methionine [extracellular] + Na+ [extracellular] → histidine [extracellular] + methionine [cytosol] + Na+ [cytosol] | several | - | SLC7A6 | 14770309, 14770310
HMR_5960 | histidine [extracellular] + tryptophan [cytosol] → histidine [cytosol] + tryptophan [extracellular] | several | - | SLC7A6 and SLC7A9 and SLC3A1 | 14770309, 14770310
HMR_5855 | histidine [cytosol] + Na+ [extracellular] + tryptophan [extracellular] → histidine [extracellular] + Na+ [cytosol] + tryptophan [cytosol] | several | - | SLC7A6 | 14770309, 14770310
HMR_5961 | histidine [extracellular] + phenylalanine [cytosol] → histidine [cytosol] + phenylalanine [extracellular] | several | - | SLC7A6 and SLC7A9 and SLC3A1 | 14770309, 14770310
HMR_5860 | histidine [cytosol] + Na+ [extracellular] + phenylalanine [extracellular] → histidine [extracellular] + Na+ [cytosol] + phenylalanine [cytosol] | several | - | SLC7A6 | 14770309, 14770310
HMR_5962 | histidine [extracellular] + tyrosine [cytosol] → histidine [cytosol] + tyrosine [extracellular] | several | - | SLC7A6 and SLC7A9 and SLC3A1 | 14770309, 14770310
HMR_5865 | histidine [cytosol] + Na+ [extracellular] + tyrosine [extracellular] → histidine [extracellular] + Na+ [cytosol] + tyrosine [cytosol] | several | - | SLC7A6 | 14770309, 14770310
HMR_5964 | histidine [extracellular] + leucine [cytosol] → histidine [cytosol] + leucine [extracellular] | several | - | SLC7A6 and SLC7A9 and SLC3A1 | 14770309, 14770310
HMR_5875 | histidine [cytosol] + leucine [extracellular] + Na+ [extracellular] → histidine [extracellular] + leucine [cytosol] + Na+ [cytosol] | several | - | SLC7A6 | 14770309, 14770310
HMR_5965 | histidine [extracellular] + proline [cytosol] → histidine [cytosol] + proline [extracellular] | several | - | SLC7A6 and SLC7A9 and SLC3A1 | 14770309, 14770310
HMR_5880 | histidine [cytosol] + Na+ [extracellular] + proline [extracellular] → histidine [extracellular] + Na+ [cytosol] + proline [cytosol] | several | - | SLC7A6 | 14770309, 14770310
HMR_5967 | histidine [extracellular] + valine [cytosol] → histidine [cytosol] + valine [extracellular] | several | - | SLC7A6 and SLC7A9 and SLC3A1 | 14770309, 14770310
HMR_5890 | histidine [cytosol] + Na+ [extracellular] + valine [extracellular] → histidine [extracellular] + Na+ [cytosol] + valine [cytosol] | several | - | SLC7A6 | 14770309, 14770310
HMR_5968 | histidine [extracellular] + threonine [cytosol] → histidine [cytosol] + threonine [extracellular] | several | - | SLC7A6 and SLC7A9 and SLC3A1 | 14770309, 14770310
HMR_5895 | histidine [cytosol] + Na+ [extracellular] + threonine [extracellular] → histidine [extracellular] + Na+ [cytosol] + threonine [cytosol] | several | - | SLC7A6 | 14770309, 14770310
HMR_5969 | histidine [extracellular] + homoserine [cytosol] → histidine [cytosol] + homoserine [extracellular] | several | - | SLC7A6 and SLC7A9 and SLC3A1 | 14770309, 14770310
HMR_5905 | histidine [cytosol] + isoleucine [extracellular] + Na+ [extracellular] → histidine [extracellular] + isoleucine [cytosol] + Na+ [cytosol] | several | - | SLC7A6 | 14770309, 14770310
HMR_5970 | histidine [extracellular] + isoleucine [cytosol] → histidine [cytosol] + isoleucine [extracellular] | several | - | SLC7A6 and SLC7A9 and SLC3A1 | 14770309, 14770310
HMR_6303 | H+ [cytosol] + histidine [cytosol] + lysine [mitochondria] → H+ [mitochondria] + histidine [mitochondria] + lysine [cytosol] | several | - | ENSBTAG00000011938 | 14598172
HMR_6304 | histidine [mitochondria] + lysine [cytosol] + H+ [inner mitochondria] → H+ [mitochondria] + histidine [cytosol] + lysine [mitochondria] | several | - | ENSBTAG00000011938 | 14598172
HMR_6313 | H+ [cytosol] + histidine [cytosol] + ornithine [mitochondria] → H+ [mitochondria] + histidine [mitochondria] + ornithine [cytosol] | several | - | SLC25A15 or ENSBTAG00000011938 | 14598172
HMR_6314 | histidine [mitochondria] + ornithine [cytosol] + H+ [inner mitochondria] → H+ [mitochondria] + histidine [cytosol] + ornithine [mitochondria] | several | - | SLC25A15 or ENSBTAG00000011938 | 14598172
HMR_6316 | citrulline [mitochondria] + histidine [cytosol] + H+ [inner mitochondria] → citrulline [cytosol] + H+ [mitochondria] + histidine [mitochondria] | several | - | ENSBTAG00000011938 | 14598172
HMR_6305 | citrulline [cytosol] + H+ [cytosol] + lysine [mitochondria] → citrulline [mitochondria] + H+ [mitochondria] + lysine [cytosol] | several | - | ENSBTAG00000011938 | 14598172
HMR_6306 | citrulline [mitochondria] + lysine [cytosol] + H+ [inner mitochondria] → citrulline [cytosol] + H+ [mitochondria] + lysine [mitochondria] | several | - | ENSBTAG00000011938 | 14598172
HMR_6315 | citrulline [cytosol] + histidine [mitochondria] + H+ [inner mitochondria] → citrulline [mitochondria] + H+ [mitochondria] + histidine [cytosol] | several | - | ENSBTAG00000011938 | 14598172
HMR_6317 | citrulline [mitochondria] + ornithine [cytosol] + H+ [inner mitochondria] → citrulline [cytosol] + H+ [mitochondria] + ornithine [mitochondria] | several | - | SLC25A15 or ENSBTAG00000011938 | 14598172
HMR_6318 | citrulline [cytosol] + H+ [cytosol] + ornithine [mitochondria] → citrulline [mitochondria] + H+ [mitochondria] + ornithine [cytosol] | several | - | SLC25A15 or ENSBTAG00000011938 | 14598172
HMR_6327 | citrulline [mitochondria] + H+ [inner mitochondria] → citrulline [cytosol] + H+ [mitochondria] | several | - | SLC25A15 or ENSBTAG00000011938 | 14598172, 8132483
HMR_7759 | citrulline [cytosol] ⇌ citrulline [Golgi apparatus] | several | - | SFXN3 | -
CITRtm: Citrulline Mitochondrial Transport via Proton Antiport | citrulline [mitochondria] ⇌ citrulline [cytosol] | several | 3.2.1.14 | SLC25A15 or ENSBTAG00000011938 | 14598172
r0947: Mitochondrial Carrier (Mc) Tcdb:2.A.29.19.1 | citrulline [cytosol] + ornithine [mitochondria] → citrulline [mitochondria] + ornithine [cytosol] | several | - | ENSBTAG00000011938 | 14770309, 14770310
HMR_5844 | Na+ [extracellular] + ornithine [cytosol] + serine [extracellular] → Na+ [cytosol] + ornithine [extracellular] + serine [cytosol] | several | - | SLC7A6 | 14770309, 14770310
HMR_5094 | ornithine [extracellular] → ornithine [cytosol] | several | - | SLC7A3 or SLC7A2 or SLC38A4 or SLC7A1 | 14770310, 11004451, 15465786, 16082501, 17466261, 7718542, 10049700, 10072483, 10391915, 10574970, 11311135, 11389679, 11557028, 11564694, 11742812, 11827462, 12117417, 12824232, 14574404, 7690540, 9751058, 9759917, 12883891, 16288981, 1904693, 4424190, 6432599, 9868191
HMR_5849 | methionine [extracellular] + Na+ [extracellular] + ornithine [cytosol] → methionine [cytosol] + Na+ [cytosol] + ornithine [extracellular] | several | - | SLC7A6 | 14770309, 14770310
HMR_5519 | methionine [cytosol] + valine [extracellular] ⇌ methionine [extracellular] + valine [cytosol] | several | - | ENSBTAG00000006731 | 14770309, 14770310
HMR_5520 | methionine [cytosol] + threonine [extracellular] ⇌ methionine [extracellular] + threonine [cytosol] | several | - | ENSBTAG00000006731 | 14770309, 14770310
HMR_5522 | isoleucine [cytosol] + methionine [extracellular] ⇌ isoleucine [extracellular] + methionine [cytosol] | several | - | ENSBTAG00000006731 | 14770309, 14770310
HMR_5092 | isoleucine [cytosol] ⇌ isoleucine [extracellular] | several | - | (SLC7A8 and SLC3A2) or ENSBTAG00000006731 or SLC7A3 or SLC7A2 or SLC43A2 or SLC7A7 or SLC36A1 or SLC7A1 or SLC43A1 | 12930836, 16288981, 911815, 10049700, 10574970, 11389679, 11557028, 11564694, 12824232, 14574404
HMR_5316 | isoleucine [extracellular] + Na+ [extracellular] → isoleucine [cytosol] + Na+ [cytosol] | several | - | SLC6A15 or SLC6A19 | 12930836, 17322374
HMR_5511 | isoleucine [cytosol] + serine [extracellular] ⇌ isoleucine [extracellular] + serine [cytosol] | several | - | ENSBTAG00000006731 | 14770309, 14770310
HMR_5532 | isoleucine [cytosol] + tryptophan [extracellular] ⇌ isoleucine [extracellular] + tryptophan [cytosol] | several | - | ENSBTAG00000006731 or ABCA1 | 14770309, 14770310
HMR_5541 | isoleucine [cytosol] + phenylalanine [extracellular] ⇌ isoleucine [extracellular] + phenylalanine [cytosol] | several | - | ENSBTAG00000006731 or ABCA1 | 14770309, 14770310
HMR_5549 | isoleucine [cytosol] + tyrosine [extracellular] ⇌ isoleucine [extracellular] + tyrosine [cytosol] | several | - | ENSBTAG00000006731 | 14770309, 14770310
HMR_5562 | isoleucine [cytosol] + leucine [extracellular] ⇌ isoleucine [extracellular] + leucine [cytosol] | several | - | ENSBTAG00000006731 | 14770309, 14770310
HMR_5567 | isoleucine [cytosol] + proline [extracellular] ⇌ isoleucine [extracellular] + proline [cytosol] | several | - | ENSBTAG00000006731 | 14770309, 14770310
HMR_5574 | isoleucine [cytosol] + valine [extracellular] ⇌ isoleucine [extracellular] + valine [cytosol] | several | - | ENSBTAG00000006731 | 14770309, 14770310
HMR_5576 | isoleucine [cytosol] + threonine [extracellular] ⇌ isoleucine [extracellular] + threonine [cytosol] | several | - | ENSBTAG00000006731 | 14770309, 14770310
HMR_5815 | isoleucine [extracellular] + Na+ [extracellular] + serine [cytosol] → isoleucine [cytosol] + Na+ [cytosol] + serine [extracellular] | several | - | SLC7A6 | 14770309, 14770310
HMR_5646 | isoleucine [cytosol] + Na+ [extracellular] + serine [extracellular] → isoleucine [extracellular] + Na+ [cytosol] + serine [cytosol] | several | - | ENSBTAG00000006731 or SLC7A6 | 14770309, 14770310
HMR_5816 | isoleucine [extracellular] + methionine [cytosol] + Na+ [extracellular] → isoleucine [cytosol] + methionine [extracellular] + Na+ [cytosol] | several | - | SLC7A6 | 14770309, 14770310
HMR_5661 | isoleucine [cytosol] + methionine [extracellular] + Na+ [extracellular] → isoleucine [extracellular] + methionine [cytosol] + Na+ [cytosol] | several | - | ENSBTAG00000006731 or SLC7A6 | 14770309, 14770310
HMR_5817 | isoleucine [extracellular] + Na+ [extracellular] + tryptophan [cytosol] → isoleucine [cytosol] + Na+ [cytosol] + tryptophan [extracellular] | several | - | SLC7A6 | 14770309, 14770310
HMR_5676 | isoleucine [cytosol] + Na+ [extracellular] + tryptophan [extracellular] → isoleucine [extracellular] + Na+ [cytosol] + tryptophan [cytosol] | several | - | ENSBTAG00000006731 or SLC7A6 | 14770309, 14770310
HMR_5818 | isoleucine [extracellular] + Na+ [extracellular] + phenylalanine [cytosol] → isoleucine [cytosol] + Na+ [cytosol] + phenylalanine [extracellular] | several | - | SLC7A6 | 14770309, 14770310
HMR_5691 | isoleucine [cytosol] + Na+ [extracellular] + phenylalanine [extracellular] → isoleucine [extracellular] + Na+ [cytosol] + phenylalanine [cytosol] | several | - | SLC7A6 | 14770309, 14770310
HMR_5819 | isoleucine [extracellular] + Na+ [extracellular] + tyrosine [cytosol] → isoleucine [cytosol] + Na+ [cytosol] + tyrosine [extracellular] | several | - | SLC7A6 | 14770309, 14770310
HMR_5706 | isoleucine [cytosol] + Na+ [extracellular] + tyrosine [extracellular] → isoleucine [extracellular] + Na+ [cytosol] + tyrosine [cytosol] | several | - | SLC7A6 | 14770309, 14770310
HMR_5821 | isoleucine [extracellular] + leucine [cytosol] + Na+ [extracellular] → isoleucine [cytosol] + leucine [extracellular] + Na+ [cytosol] | several | - | SLC7A6 | 14770309, 14770310
HMR_5736 | isoleucine [cytosol] + leucine [extracellular] + Na+ [extracellular] → isoleucine [extracellular] + leucine [cytosol] + Na+ [cytosol] | several | - | SLC7A6 | 14770309, 14770310
HMR_5822 | isoleucine [extracellular] + Na+ [extracellular] + proline [cytosol] → isoleucine [cytosol] + Na+ [cytosol] + proline [extracellular] | several | - | SLC7A6 | 14770309, 14770310
HMR_5751 | isoleucine [cytosol] + Na+ [extracellular] + proline [extracellular] → isoleucine [extracellular] + Na+ [cytosol] + proline [cytosol] | several | - | SLC7A6 | 14770309, 14770310
HMR_5824 | isoleucine [extracellular] + Na+ [extracellular] + valine [cytosol] → isoleucine [cytosol] + Na+ [cytosol] + valine [extracellular] | several | - | SLC7A6 | 14770309, 14770310
HMR_5781 | isoleucine [cytosol] + Na+ [extracellular] + valine [extracellular] → isoleucine [extracellular] + Na+ [cytosol] + valine [cytosol] | several | - | SLC7A6 | 14770309, 14770310
HMR_5825 | isoleucine [extracellular] + Na+ [extracellular] + threonine [cytosol] → isoleucine [cytosol] + Na+ [cytosol] + threonine [extracellular] | several | - | SLC7A6 | 14770309, 14770310
HMR_5796 | isoleucine [cytosol] + Na+ [extracellular] + threonine [extracellular] → isoleucine [extracellular] + Na+ [cytosol] + threonine [cytosol] | several | - | SLC7A6 | 14770309, 14770310
HMR_5902 | isoleucine [extracellular] + lysine [cytosol] + Na+ [extracellular] → isoleucine [cytosol] + lysine [extracellular] + Na+ [cytosol] | several | - | SLC7A6 | 14770309, 14770310
HMR_5922 | isoleucine [cytosol] + lysine [extracellular] → isoleucine [extracellular] + lysine [cytosol] | several | - | SLC7A6 and SLC7A9 and SLC3A1 | 14770309, 14770310
HMR_5904 | isoleucine [extracellular] + Na+ [extracellular] + ornithine [cytosol] → isoleucine [cytosol] + Na+ [cytosol] + ornithine [extracellular] | several | - | SLC7A6 | 14770309, 14770310
HMR_5954 | isoleucine [cytosol] + ornithine [extracellular] → isoleucine [extracellular] + ornithine [cytosol] | several | - | SLC7A6 and SLC7A9 and SLC3A1 | 14770309, 14770310
HMR_9594 | chloride [extracellular] + isoleucine [extracellular] + 2 Na+ [extracellular] → chloride [cytosol] + isoleucine [cytosol] + 2 Na+ [cytosol] | several | - | LOC515755 or SLC6A9 | -
HMR_5107 | isoleucine [cytosol] + H+ [inner mitochondria] → H+ [mitochondria] + isoleucine [mitochondria] | several | - | - | -
ILEt5m: Transport of Isoleucine, Mitochondrial | isoleucine [cytosol] ⇌ isoleucine [mitochondria] | several | 1.1.1.42 | - | 11004451
ILEB0AT3tc: Iso-Leucine Transport by B0At3 | chloride [extracellular] + isoleucine [extracellular] + Na+ [extracellular] → chloride [cytosol] + isoleucine [cytosol] + Na+ [cytosol] | several | - | SLC6A18 and CLTRN | -
HMR_5854 | Na+ [extracellular] + ornithine [cytosol] + tryptophan [extracellular] → Na+ [cytosol] + ornithine [extracellular] + tryptophan [cytosol] | several | - | SLC7A6 | 14770309, 14770310
HMR_5942 | ornithine [extracellular] + serine [cytosol] → ornithine [cytosol] + serine [extracellular] | several | - | SLC7A6 and SLC7A9 and SLC3A1 | 14770309, 14770310
HMR_5859 | Na+ [extracellular] + ornithine [cytosol] + phenylalanine [extracellular] → Na+ [cytosol] + ornithine [extracellular] + phenylalanine [cytosol] | several | - | SLC7A6 | 14770309, 14770310
HMR_5943 | methionine [cytosol] + ornithine [extracellular] → methionine [extracellular] + ornithine [cytosol] | several | - | SLC7A6 and SLC7A9 and SLC3A1 | 14770309, 14770310
HMR_5650 | methionine [extracellular] + Na+ [extracellular] + serine [cytosol] → methionine [cytosol] + Na+ [cytosol] + serine [extracellular] | several | - | ENSBTAG00000006731 or SLC7A6 | 14770309, 14770310
HMR_5635 | methionine [cytosol] + Na+ [extracellular] + serine [extracellular] → methionine [extracellular] + Na+ [cytosol] + serine [cytosol] | several | - | ENSBTAG00000006731 or SLC7A6 | 14770309, 14770310
HMR_5651 | methionine [extracellular] + Na+ [extracellular] + tryptophan [cytosol] → methionine [cytosol] + Na+ [cytosol] + tryptophan [extracellular] | several | - | ENSBTAG00000006731 or SLC7A6 | 14770309, 14770310
HMR_5666 | methionine [cytosol] + Na+ [extracellular] + tryptophan [extracellular] → methionine [extracellular] + Na+ [cytosol] + tryptophan [cytosol] | several | - | ENSBTAG00000006731 or SLC7A6 | 14770309, 14770310
HMR_5652 | methionine [extracellular] + Na+ [extracellular] + phenylalanine [cytosol] → methionine [cytosol] + Na+ [cytosol] + phenylalanine [extracellular] | several | - | ENSBTAG00000006731 or SLC7A6 | 14770309, 14770310
HMR_5681 | methionine [cytosol] + Na+ [extracellular] + phenylalanine [extracellular] → methionine [extracellular] + Na+ [cytosol] + phenylalanine [cytosol] | several | - | SLC7A6 | 14770309, 14770310
HMR_5653 | methionine [extracellular] + Na+ [extracellular] + tyrosine [cytosol] → methionine [cytosol] + Na+ [cytosol] + tyrosine [extracellular] | several | - | ENSBTAG00000006731 or SLC7A6 | 14770309, 14770310
HMR_5696 | methionine [cytosol] + Na+ [extracellular] + tyrosine [extracellular] → methionine [extracellular] + Na+ [cytosol] + tyrosine [cytosol] | several | - | SLC7A6 | 14770309, 14770310
HMR_5655 | leucine [cytosol] + methionine [extracellular] + Na+ [extracellular] → leucine [extracellular] + methionine [cytosol] + Na+ [cytosol] | several | - | ENSBTAG00000006731 or SLC7A6 | 14770309, 14770310
HMR_5725 | leucine [extracellular] + Na+ [extracellular] + serine [cytosol] → leucine [cytosol] + Na+ [cytosol] + serine [extracellular] | several | - | SLC7A6 | 14770309, 14770310
HMR_5640 | leucine [cytosol] + Na+ [extracellular] + serine [extracellular] → leucine [extracellular] + Na+ [cytosol] + serine [cytosol] | several | - | ENSBTAG00000006731 or SLC7A6 | 14770309, 14770310
HMR_5726 | leucine [extracellular] + methionine [cytosol] + Na+ [extracellular] → leucine [cytosol] + methionine [extracellular] + Na+ [cytosol] | several | - | SLC7A6 | 14770309, 14770310
HMR_5670 | leucine [cytosol] + Na+ [extracellular] + tryptophan [extracellular] → leucine [extracellular] + Na+ [cytosol] + tryptophan [cytosol] | several | - | ENSBTAG00000006731 or SLC7A6 | 14770309, 14770310
HMR_5727 | leucine [extracellular] + Na+ [extracellular] + tryptophan [cytosol] → leucine [cytosol] + Na+ [cytosol] + tryptophan [extracellular] | several | - | SLC7A6 | 14770309, 14770310
HMR_5685 | leucine [cytosol] + Na+ [extracellular] + phenylalanine [extracellular] → leucine [extracellular] + Na+ [cytosol] + phenylalanine [cytosol] | several | - | SLC7A6 | 14770309, 14770310
HMR_5728 | leucine [extracellular] + Na+ [extracellular] + phenylalanine [cytosol] → leucine [cytosol] + Na+ [cytosol] + phenylalanine [extracellular] | several | - | SLC7A6 | 14770309, 14770310
HMR_5700 | leucine [cytosol] + Na+ [extracellular] + tyrosine [extracellular] → leucine [extracellular] + Na+ [cytosol] + tyrosine [cytosol] | several | - | SLC7A6 | 14770309, 14770310
HMR_5729 | leucine [extracellular] + Na+ [extracellular] + tyrosine [cytosol] → leucine [cytosol] + Na+ [cytosol] + tyrosine [extracellular] | several | - | SLC7A6 | 14770309, 14770310
HMR_5746 | leucine [cytosol] + Na+ [extracellular] + proline [extracellular] → leucine [extracellular] + Na+ [cytosol] + proline [cytosol] | several | - | SLC7A6 | 14770309, 14770310
HMR_5731 | leucine [extracellular] + Na+ [extracellular] + proline [cytosol] → leucine [cytosol] + Na+ [cytosol] + proline [extracellular] | several | - | SLC7A6 | 14770309, 14770310
HMR_5776 | leucine [cytosol] + Na+ [extracellular] + valine [extracellular] → leucine [extracellular] + Na+ [cytosol] + valine [cytosol] | several | - | SLC7A6 | 14770309, 14770310
HMR_5733 | leucine [extracellular] + Na+ [extracellular] + valine [cytosol] → leucine [cytosol] + Na+ [cytosol] + valine [extracellular] | several | - | SLC7A6 | 14770309, 14770310